Carbohydrate-active enzymes of one genome, by CAZy family (locus or protein name [GenBank protein]).
Glycoside Hydrolases (GH) in 41 proteins; GlycosylTransferases (GT) in 87 proteins; Carbohydrate Esterases (CE) in 4 proteins; Carbohydrate-Binding Modules (CBM) in 13 proteins

GH1
  FAZ98_06740 [QGZ61455.1]
GH3
  FAZ98_09260 (NagZ) [QGZ61903.1]
GH13
  FAZ98_17985 (TreY) [QGZ63662.1]
  FAZ98_17960 (TreS) [QGZ63657.1]
GH15
  FAZ98_04010 [QGZ60970.1]
  FAZ98_35080 [QGZ67054.1]
GH19
  FAZ98_22860 [QGZ64678.1]
GH23
  FAZ98_10320 [QGZ62091.1]
  FAZ98_13285 [QGZ62619.1]
  FAZ98_15540 [QGZ63216.1]
GH23+CBM50+CBM50
  FAZ98_09070 [QGZ61870.1]
GH24
  FAZ98_31610 (fragment) [QGZ66342.1]
  FAZ98_31110 [QGZ66253.1]
GH28
  FAZ98_07325 [QGZ61560.1]
GH31
  FAZ98_17135 [QGZ63507.1]
GH33
  FAZ98_24360 [QGZ64939.1]
GH37
  FAZ98_21095 (TreF) [QGZ64225.1]
GH42
  FAZ98_34335 [QGZ66816.1]
GH73
  FAZ98_13530 (FlgJ) [QGZ62665.1]
GH77
  FAZ98_17980 (MalQ) [QGZ63661.1]
GH102
  FAZ98_12250 [QGZ62435.1]
GH103
  FAZ98_09750 (MltB) [QGZ61990.1]
GH133
  FAZ98_26735 [QGZ65366.1]
GH135
  FAZ98_30170 [QGZ66085.1]
GH151
  FAZ98_14620 [QGZ63057.1]
GH166+CE21
  FAZ98_14970 [QGZ63114.1]
GH176
  FAZ98_16490 [QGZ63394.1]
GHnc
  FAZ98_02260 [QGZ60655.1]
  FAZ98_14135 [QGZ62776.1]
  FAZ98_02460 [QGZ60690.1]
  FAZ98_33095 [QGZ66596.1]
  FAZ98_26645 [QGZ65349.1]
  FAZ98_34585 [QGZ67092.1]
  FAZ98_26740 [QGZ65367.1]
  FAZ98_34595 [QGZ66966.1]
GHnc+GH13
  FAZ98_17955 [QGZ63656.1]
GT2
  FAZ98_04085 [QGZ60983.1]
  FAZ98_21085 [QGZ64223.1]
  FAZ98_02105 [QGZ60624.1]
  FAZ98_13325 [QGZ62627.1]
  FAZ98_03045 [QGZ60794.1]
  FAZ98_17010 [QGZ63483.1]
  FAZ98_13385 (fragment) [QGZ62638.1]
  FAZ98_13810 (fragment) [QGZ62714.1]
  FAZ98_02500 [QGZ60698.1]
  FAZ98_13800 (fragment) [QGZ62712.1]
  FAZ98_19050 [QGZ63851.1]
  FAZ98_02510 [QGZ60700.1]
  FAZ98_03195 [QGZ60819.1]
  FAZ98_03075 [QGZ62848.1]
  FAZ98_03060 [QGZ60797.1]
  FAZ98_21760 [QGZ64349.1]
  FAZ98_22515 [QGZ64615.1]
  FAZ98_24920 [QGZ65036.1]
GT2+GT2
  FAZ98_03065 [QGZ60798.1]
GT4
  FAZ98_11530 [QGZ62309.1]
  FAZ98_11540 [QGZ62311.1]
  FAZ98_14945 [QGZ63111.1]
  FAZ98_03150 (fragment) [QGZ62850.1]
  FAZ98_16995 [QGZ63481.1]
  FAZ98_04100 [QGZ60986.1]
  FAZ98_02875 [QGZ60764.1]
  FAZ98_02920 [QGZ60772.1]
  FAZ98_09170 [QGZ61888.1]
  FAZ98_04105 [QGZ60987.1]
  FAZ98_02885 [QGZ60765.1]
  FAZ98_06905 [QGZ61485.1]
  FAZ98_02315 (fragment) [QGZ62835.1]
  FAZ98_17600 [QGZ63590.1]
  FAZ98_02330 [QGZ60667.1]
  FAZ98_02915 [QGZ60771.1]
  FAZ98_03100 [QGZ60803.1]
  FAZ98_04310 [QGZ61023.1]
  FAZ98_13710 [QGZ62695.1]
  FAZ98_16990 [QGZ63480.1]
  FAZ98_16955 [QGZ63473.1]
  FAZ98_02295 [QGZ60661.1]
  FAZ98_32650 [QGZ66895.1]
  FAZ98_23175 [QGZ64733.1]
  FAZ98_29435 [QGZ65949.1]
GT5
  FAZ98_08535 (GlgA) [QGZ61774.1]
  FAZ98_33685 (GlgA) [QGZ66701.1]
GT9
  FAZ98_03070 [QGZ60799.1]
  FAZ98_03210 (WaaC) [QGZ60822.1]
  FAZ98_11265 (WaaF) [QGZ62262.1]
  FAZ98_04110 (WaaC) [QGZ60988.1]
  FAZ98_29430 [QGZ65948.1]
GT19
  FAZ98_06240 (LpxB) [QGZ61360.1]
GT20
  FAZ98_03785 (OtsA) [QGZ60926.1]
  FAZ98_09180 (OtsA) [QGZ61890.1]
  FAZ98_06915 (OtsA) [QGZ61487.1]
GT21
  FAZ98_08505 [QGZ61768.1]
  FAZ98_33150 [QGZ66606.1]
GT26
  FAZ98_11525 [QGZ62308.1]
GT28
  FAZ98_12120 (MurG) [QGZ62414.1]
GT30
  FAZ98_03225 [QGZ60825.1]
GT35
  FAZ98_19510 (GlgP) [QGZ63933.1]
GT41
  FAZ98_13785 [QGZ62709.1]
  FAZ98_18360 [QGZ63731.1]
  FAZ98_13770 [QGZ62706.1]
  FAZ98_13365 [QGZ62634.1]
  FAZ98_29025 [QGZ65886.1]
  FAZ98_21960 [QGZ64388.1]
GT51
  FAZ98_20815 (PbpC) [QGZ64172.1]
  FAZ98_06545 [QGZ61417.1]
  FAZ98_17170 (PbpC) [QGZ63513.1]
  FAZ98_12740 [QGZ62524.1]
  FAZ98_18265 [QGZ63715.1]
  FAZ98_11755 (MtgA) [QGZ62347.1]
GT83
  FAZ98_07540 [QGZ61599.1]
GT104
  FAZ98_09240 (EarP) [QGZ61899.1]
GT112
  FAZ98_19030 [QGZ63847.1]
GT119
  FAZ98_12125 (FtsW) [QGZ62415.1]
  FAZ98_00180 (RodA) [QGZ60277.1]
GT121
  FAZ98_04095 [QGZ60985.1]
GTnc
  FAZ98_02515 [QGZ60701.1]
  FAZ98_17005 (fragment) [QGZ63482.1]
  FAZ98_02895 [QGZ60767.1]
  FAZ98_02340 [QGZ60669.1]
  FAZ98_29425 [QGZ65947.1]
  FAZ98_34430 [QGZ66940.1]
  FAZ98_26845 [QGZ65775.1]
  FAZ98_34185 [QGZ66788.1]
CE4
  FAZ98_06380 (PuuE) [QGZ61386.1]
CE9
  FAZ98_01305 (NagA) [QGZ60479.1]
CE11
  FAZ98_12085 [QGZ62407.1]
CBM48+GH13
  FAZ98_17970 (GlgX) [QGZ63659.1]
  FAZ98_17975 (TreZ) [QGZ63660.1]
  FAZ98_17965 (GlgB) [QGZ63658.1]
  FAZ98_34180 (GlgX) [QGZ66787.1]
CBM50
  FAZ98_19495 [QGZ63931.1]
  FAZ98_04620 [QGZ62873.1]
  FAZ98_19105 [QGZ63861.1]
  FAZ98_20935 [QGZ64195.1]
  FAZ98_07670 (LysM) [QGZ61623.1]
  FAZ98_20850 [QGZ64179.1]
  FAZ98_07345 [QGZ61564.1]
  FAZ98_28740 [QGZ65833.1]

This is Paraburkholderia acidisoli DHF22.